Pathway: Lipoic acid metabolism - Clupea harengus (Atlantic herring)
KEGG pathway char00785
Organism: Clupea harengus (Atlantic herring) (Eukaryotes > Animals > Fishes > other Teleostei)
Projected from a reference pathway through KEGG orthologs, so not all of it need apply to this organism.
Class: Metabolism > Metabolism of cofactors and vitamins

Pyruvate oxidation, pyruvate => acetyl-CoA (module M00307, complete in this genome)
1. Pyruvate + Thiamin diphosphate => 2-(alpha-Hydroxyethyl)thiamine diphosphate. Pyruvate + Thiamin diphosphate <=> 2-(alpha-Hydroxyethyl)thiamine diphosphate + CO2 (R00014, EC 1.2.4.1). Catalysed by pyruvate dehydrogenase E1 component subunit alpha: pdha1a (105904604), pdha1b (122130906); pyruvate dehydrogenase E1 component subunit beta: pdhb (105893524).
2. 2-(alpha-Hydroxyethyl)thiamine diphosphate + Enzyme N6-(lipoyl)lysine <=> [Dihydrolipoyllysine-residue acetyltransferase] S-acetyldihydrolipoyllysine + Thiamin diphosphate (R03270, EC 1.2.4.1). Catalysed by pyruvate dehydrogenase E1 component subunit alpha: pdha1a, pdha1b; pyruvate dehydrogenase E1 component subunit beta: pdhb.
3. [Dihydrolipoyllysine-residue acetyltransferase] S-acetyldihydrolipoyllysine => Acetyl-CoA + Enzyme N6-(dihydrolipoyl)lysine. Acetyl-CoA + Enzyme N6-(dihydrolipoyl)lysine <=> CoA + [Dihydrolipoyllysine-residue acetyltransferase] S-acetyldihydrolipoyllysine (R02569, EC 2.3.1.12). Catalysed by pyruvate dehydrogenase E2 component (dihydrolipoyllysine-residue acetyltransferase): 105895356, 105903799.
  Alternative to steps 1-3: Pyruvate => Acetyl-CoA. Pyruvate + CoA + NAD+ <=> Acetyl-CoA + CO2 + NADH + H+ (R00209, EC 1.2.1.104). Catalysed by pyruvate dehydrogenase E1 component subunit alpha: pdha1a, pdha1b; pyruvate dehydrogenase E1 component subunit beta: pdhb; dihydrolipoyl dehydrogenase: dld (105896043), 105912765; pyruvate dehydrogenase E2 component (dihydrolipoyllysine-residue acetyltransferase): 105895356, 105903799.
4. Enzyme N6-(dihydrolipoyl)lysine <=> Enzyme N6-(lipoyl)lysine. Enzyme N6-(dihydrolipoyl)lysine + NAD+ <=> Enzyme N6-(lipoyl)lysine + NADH + H+ (R07618, EC 1.8.1.4). Catalysed by dihydrolipoyl dehydrogenase: dld, 105912765.

Glycine cleavage system (module M00621, complete in this genome)
1. Glycine + Lipoylprotein <=> [Protein]-S8-aminomethyldihydrolipoyllysine + CO2 (R03425, EC 1.4.4.2). Catalysed by glycine cleavage system P protein (glycine dehydrogenase): gldc (105907561).
2. [Protein]-S8-aminomethyldihydrolipoyllysine + Tetrahydrofolate <=> Dihydrolipoylprotein + 5,10-Methylenetetrahydrofolate + Ammonia (R04125, EC 2.1.2.10). Catalysed by glycine cleavage system T protein (aminomethyltransferase): amt (105894272).
3. Dihydrolipoylprotein <=> Lipoylprotein. Dihydrolipoylprotein + NAD+ <=> Lipoylprotein + NADH + H+ (R03815, EC 1.8.1.4). Catalysed by dihydrolipoyl dehydrogenase: dld, 105912765.
4. From the substrate of step 2: Glycine + Tetrahydrofolate => Ammonia + 5,10-Methylenetetrahydrofolate. Glycine + Tetrahydrofolate + NAD+ <=> 5,10-Methylenetetrahydrofolate + Ammonia + CO2 + NADH + H+ (R01221, EC 1.4.1.27). Catalysed by glycine cleavage system P protein (glycine dehydrogenase): gldc; dihydrolipoyl dehydrogenase: dld, 105912765; glycine cleavage system T protein (aminomethyltransferase): amt; glycine cleavage system H protein: gcshb (105891128), gcsha (105912338).

Lipoic acid biosynthesis, animals and bacteria, octanoyl-ACP => dihydrolipoyl-H => dihydrolipoyl-E2 (module M00883, complete in this genome)
1. Octanoyl-[acp] => [Glycine cleavage system H]-N6-octanoyl-L-lysine. Octanoyl-[acp] + Glycine cleavage system H <=> [Glycine cleavage system H]-N6-octanoyl-L-lysine + Acyl-carrier protein (R12428, EC 2.3.1.181). Catalysed by lipoyl(octanoyl) transferase 2: lipt2 (105909721).
2. [Glycine cleavage system H]-N6-octanoyl-L-lysine => Dihydrolipoylprotein. [Glycine cleavage system H]-N6-octanoyl-L-lysine + [Fe-S] cluster scaffold protein carrying a [4Fe-4S]2+ cluster + 2 S-Adenosyl-L-methionine + 2 Reduced [2Fe-2S] ferredoxin + 8 H+ <=> Dihydrolipoylprotein + [Fe-S] cluster scaffold protein + 2 Hydrogen sulfide + 4 Fe2+ + 2 L-Methionine + 2 5'-Deoxyadenosine + 2 Oxidized [2Fe-2S] ferredoxin (R12424, EC 2.8.1.8). Catalysed by lipoyl synthase: lias (105903998).
3. Dihydrolipoylprotein => Enzyme N6-(dihydrolipoyl)lysine. Dihydrolipoylprotein + Lipoyl-carrier protein E2 <=> Glycine cleavage system H + Enzyme N6-(dihydrolipoyl)lysine (R12432, EC 2.3.1.204). Catalysed by lipoyltransferase 1: lipt1 (105893282).

Lipoic acid biosynthesis, plants and bacteria, octanoyl-ACP => dihydrolipoyl-E2/H (module M00881, partly present)
1. Octanoyl-[acp] => [Lipoyl-carrier protein E2]-N6-octanoyl-L-lysine. Octanoyl-[acp] + Lipoyl-carrier protein E2 <=> [Lipoyl-carrier protein E2]-N6-octanoyl-L-lysine + Acyl-carrier protein (R12427, EC 2.3.1.181). Catalysed by lipoyltransferase 1: lipt1.
2. [Lipoyl-carrier protein E2]-N6-octanoyl-L-lysine => Enzyme N6-(dihydrolipoyl)lysine. [Lipoyl-carrier protein E2]-N6-octanoyl-L-lysine + [Fe-S] cluster scaffold protein carrying a [4Fe-4S]2+ cluster + 2 S-Adenosyl-L-methionine + 2 Reduced [2Fe-2S] ferredoxin + 8 H+ <=> Enzyme N6-(dihydrolipoyl)lysine + [Fe-S] cluster scaffold protein + 2 Hydrogen sulfide + 4 Fe2+ + 2 L-Methionine + 2 5'-Deoxyadenosine + 2 Oxidized [2Fe-2S] ferredoxin (R12423, EC 2.8.1.8). Catalysed by lipoyl synthase: lias.
3. From the substrate of step 1: Octanoyl-[acp] => [Glycine cleavage system H]-N6-octanoyl-L-lysine. Reaction R12428 (lipt2), as in step 1 of module M00883.
4. [Glycine cleavage system H]-N6-octanoyl-L-lysine => Dihydrolipoylprotein. Reaction R12424 (lias), as in step 2 of module M00883.

Further reactions
  Links Enzyme N6-(dihydrolipoyl)lysine + 2-Methylpropanoyl-CoA and [Dihydrolipoyllysine-residue (2-methylpropanoyl)transferase] S-(2-methylpropanoyl)dihydrolipoyllysine. 2-Methylpropanoyl-CoA + Enzyme N6-(dihydrolipoyl)lysine <=> CoA + [Dihydrolipoyllysine-residue (2-methylpropanoyl)transferase] S-(2-methylpropanoyl)dihydrolipoyllysine (R02662, EC 2.3.1.168). Catalysed by 2-oxoisovalerate dehydrogenase E2 component (dihydrolipoyl transacylase): dbt (105912924), 122131029.
  Links Enzyme N6-(dihydrolipoyl)lysine + (S)-2-Methylbutanoyl-CoA and [Dihydrolipoyllysine-residue (2-methylpropanoyl)transferase] S-(2-methylbutanoyl)dihydrolipoyllysine. (S)-2-Methylbutanoyl-CoA + Enzyme N6-(dihydrolipoyl)lysine <=> CoA + [Dihydrolipoyllysine-residue (2-methylpropanoyl)transferase] S-(2-methylbutanoyl)dihydrolipoyllysine (R03174, EC 2.3.1.168). Catalysed by 2-oxoisovalerate dehydrogenase E2 component (dihydrolipoyl transacylase): dbt, 122131029.
  Links Enzyme N6-(dihydrolipoyl)lysine + 3-Methylbutanoyl-CoA and [Dihydrolipoyllysine-residue (2-methylpropanoyl)transferase] S-(3-methylbutanoyl)dihydrolipoyllysine. 3-Methylbutanoyl-CoA + Enzyme N6-(dihydrolipoyl)lysine <=> CoA + [Dihydrolipoyllysine-residue (2-methylpropanoyl)transferase] S-(3-methylbutanoyl)dihydrolipoyllysine (R04097, EC 2.3.1.168). Catalysed by 2-oxoisovalerate dehydrogenase E2 component (dihydrolipoyl transacylase): dbt, 122131029.
  2-Oxoglutarate + Thiamin diphosphate => 3-Carboxy-1-hydroxypropyl-ThPP. 2-Oxoglutarate + Thiamin diphosphate <=> 3-Carboxy-1-hydroxypropyl-ThPP + CO2 (R00621, EC 1.2.4.2). Catalysed by 2-oxoglutarate dehydrogenase E1 component: ogdhb (105889493), ogdha (105907564), ogdhl (105909734).
  3-Carboxy-1-hydroxypropyl-ThPP + Enzyme N6-(lipoyl)lysine <=> [Dihydrolipoyllysine-residue succinyltransferase] S-succinyldihydrolipoyllysine + Thiamin diphosphate (R03316, EC 1.2.4.2). Catalysed by 2-oxoglutarate dehydrogenase E1 component: ogdhb, ogdha, ogdhl.
  Links Thiamin diphosphate + 3-Methyl-2-oxobutanoic acid and 2-Methyl-1-hydroxypropyl-ThPP. 3-Methyl-2-oxobutanoic acid + Thiamin diphosphate <=> 2-Methyl-1-hydroxypropyl-ThPP + CO2 (R07599, EC 1.2.4.4). Catalysed by 2-oxoisovalerate dehydrogenase E1 component subunit alpha: bckdha (105897192); 2-oxoisovalerate dehydrogenase E1 component subunit beta: bckdhb (105897641).
  Links 2-Methyl-1-hydroxypropyl-ThPP + Enzyme N6-(lipoyl)lysine and Thiamin diphosphate + [Dihydrolipoyllysine-residue (2-methylpropanoyl)transferase] S-(2-methylpropanoyl)dihydrolipoyllysine. 2-Methyl-1-hydroxypropyl-ThPP + Enzyme N6-(lipoyl)lysine <=> [Dihydrolipoyllysine-residue (2-methylpropanoyl)transferase] S-(2-methylpropanoyl)dihydrolipoyllysine + Thiamin diphosphate (R07600, EC 1.2.4.4). Catalysed by 2-oxoisovalerate dehydrogenase E1 component subunit alpha: bckdha; 2-oxoisovalerate dehydrogenase E1 component subunit beta: bckdhb.
  Links Thiamin diphosphate + 4-Methyl-2-oxopentanoate and 3-Methyl-1-hydroxybutyl-ThPP. 4-Methyl-2-oxopentanoate + Thiamin diphosphate <=> 3-Methyl-1-hydroxybutyl-ThPP + CO2 (R07601, EC 1.2.4.4). Catalysed by 2-oxoisovalerate dehydrogenase E1 component subunit alpha: bckdha; 2-oxoisovalerate dehydrogenase E1 component subunit beta: bckdhb.
  Links 3-Methyl-1-hydroxybutyl-ThPP + Enzyme N6-(lipoyl)lysine and Thiamin diphosphate + [Dihydrolipoyllysine-residue (2-methylpropanoyl)transferase] S-(3-methylbutanoyl)dihydrolipoyllysine. 3-Methyl-1-hydroxybutyl-ThPP + Enzyme N6-(lipoyl)lysine <=> [Dihydrolipoyllysine-residue (2-methylpropanoyl)transferase] S-(3-methylbutanoyl)dihydrolipoyllysine + Thiamin diphosphate (R07602, EC 1.2.4.4). Catalysed by 2-oxoisovalerate dehydrogenase E1 component subunit alpha: bckdha; 2-oxoisovalerate dehydrogenase E1 component subunit beta: bckdhb.
  Links Thiamin diphosphate + (S)-3-Methyl-2-oxopentanoic acid and 2-Methyl-1-hydroxybutyl-ThPP. (S)-3-Methyl-2-oxopentanoic acid + Thiamin diphosphate <=> 2-Methyl-1-hydroxybutyl-ThPP + CO2 (R07603, EC 1.2.4.4). Catalysed by 2-oxoisovalerate dehydrogenase E1 component subunit alpha: bckdha; 2-oxoisovalerate dehydrogenase E1 component subunit beta: bckdhb.
  Links 2-Methyl-1-hydroxybutyl-ThPP + Enzyme N6-(lipoyl)lysine and Thiamin diphosphate + [Dihydrolipoyllysine-residue (2-methylpropanoyl)transferase] S-(2-methylbutanoyl)dihydrolipoyllysine. 2-Methyl-1-hydroxybutyl-ThPP + Enzyme N6-(lipoyl)lysine <=> [Dihydrolipoyllysine-residue (2-methylpropanoyl)transferase] S-(2-methylbutanoyl)dihydrolipoyllysine + Thiamin diphosphate (R07604, EC 1.2.4.4). Catalysed by 2-oxoisovalerate dehydrogenase E1 component subunit alpha: bckdha; 2-oxoisovalerate dehydrogenase E1 component subunit beta: bckdhb.
  Thiamin diphosphate + 2-Oxoadipate => 4-Carboxy-1-hydroxybutyryl-ThPP. 2-Oxoadipate + Thiamin diphosphate <=> 4-Carboxy-1-hydroxybutyryl-ThPP + CO2 (R13166, EC 1.2.4.-). Catalysed by 2-oxoadipate dehydrogenase E1 component: dhtkd1 (105913424).
  4-Carboxy-1-hydroxybutyryl-ThPP + Enzyme N6-(lipoyl)lysine <=> [Dihydrolipoyllysine-residue succinyltransferase] S-glutaryldihydrolipoyllysine + Thiamin diphosphate (R13167, EC 1.2.4.-). Catalysed by 2-oxoadipate dehydrogenase E1 component: dhtkd1.
  [Dihydrolipoyllysine-residue succinyltransferase] S-glutaryldihydrolipoyllysine => Enzyme N6-(dihydrolipoyl)lysine + Glutaryl-CoA. Glutaryl-CoA + Enzyme N6-(dihydrolipoyl)lysine <=> CoA + [Dihydrolipoyllysine-residue succinyltransferase] S-glutaryldihydrolipoyllysine (R02571, EC 2.3.1.61). Catalysed by 2-oxoglutarate dehydrogenase E2 component (dihydrolipoamide succinyltransferase): dlst (105889813).
  [Dihydrolipoyllysine-residue succinyltransferase] S-succinyldihydrolipoyllysine => Succinyl-CoA + Enzyme N6-(dihydrolipoyl)lysine. Succinyl-CoA + Enzyme N6-(dihydrolipoyl)lysine <=> CoA + [Dihydrolipoyllysine-residue succinyltransferase] S-succinyldihydrolipoyllysine (R02570, EC 2.3.1.61). Catalysed by 2-oxoglutarate dehydrogenase E2 component (dihydrolipoamide succinyltransferase): dlst.
  Lipoyl-AMP => Enzyme N6-(lipoyl)lysine. Lipoyl-AMP + Lipoyl-carrier protein E2 <=> Enzyme N6-(lipoyl)lysine + AMP (R12450). Catalysed by lipoyltransferase 1: lipt1.

Modules complete in this genome
  Glycine cleavage system (M00621)
  Pyruvate oxidation, pyruvate => acetyl-CoA (M00307)
  Lipoic acid biosynthesis, eukaryotes, octanoyl-ACP => dihydrolipoyl-H (M00882)
  Lipoic acid biosynthesis, animals and bacteria, octanoyl-ACP => dihydrolipoyl-H => dihydrolipoyl-E2 (M00883)
